Organism: Marinitoga piezophila KA3. Proteins placed by automatic annotation (unreviewed entries).

Member: tRNA (guanine(46)-N(7))-methyltransferase (EC 2.1.1.33). Genes: trmB (Marpi_1292, H2J304)
  guanosine(46) in tRNA + S-adenosyl-L-methionine = N(7)-methylguanosine(46) in tRNA + S-adenosyl-L-homocysteine [RHEA:42708]

Pathway: N(7)-methylguanine-tRNA biosynthesis (trna modification) in Marinitoga piezophila KA3.
